Organism: Nocardioides marmoriginsengisoli. Proteins placed by automatic annotation (unreviewed entries).

Sub-pathway: sulfite from sulfate
Step 2 of 3: adenylyl-sulfate kinase (EC 2.7.1.25). Genes: cysC (EFK50_00235, A0A3N0CRS3)
  adenosine 5'-phosphosulfate + ATP = 3'-phosphoadenylyl sulfate + ADP + H(+) [RHEA:24152]

Pathway: hydrogen sulfide biosynthesis (sulfur metabolism) in Nocardioides marmoriginsengisoli.
